Phosphatidylinositol signaling system - Ictalurus punctatus (channel catfish)
KEGG pathway ipu04070
Organism: Ictalurus punctatus (channel catfish) (Eukaryotes > Animals > Fishes > Siluriformes)
The steps and any description are KEGG's general ones. This genome's genes are matched to them by orthology.
Class: Environmental Information Processing > Signal transduction

[Reactions]
  1D-myo-Inositol 3-phosphate => myo-Inositol. 1D-myo-Inositol 3-phosphate + H2O <=> myo-Inositol + Orthophosphate (R01187, EC 3.1.3.25). Catalysed by myo-inositol-1(or 4)-monophosphatase: impa2 (108271796), impa1 (108280772).
  myo-Inositol + CDP-diacylglycerol => 1-Phosphatidyl-D-myo-inositol. CDP-diacylglycerol + myo-Inositol <=> CMP + 1-Phosphatidyl-D-myo-inositol (R01802, EC 2.7.8.11). Catalysed by CDP-diacylglycerol--inositol 3-phosphatidyltransferase: cdipt (108278459).
  1-Phosphatidyl-D-myo-inositol => 1,2-Diacyl-sn-glycerol + Inositol 1-phosphate. 1-Phosphatidyl-D-myo-inositol + H2O <=> Inositol 1-phosphate + 1,2-Diacyl-sn-glycerol (R03332, EC 3.1.4.11). Catalysed by phosphatidylinositol phospholipase C, gamma-1: plcg1 (108275796); phosphatidylinositol phospholipase C, delta: plcd1a (108256573), plcd4a (108259491), plcd3a (108259894), plcd4b (108266487), plcd3b (108273813), plcd1b (108280636); phosphatidylinositol phospholipase C, beta: 108258041, plcb1l (108258091), plcb3 (108267602), plcb2 (108269611), 108270307, plcb4a (108270308); phosphatidylinositol phospholipase C, gamma-2: plcg2 (108264222); phosphatidylinositol phospholipase C, epsilon: plce1 (108273837).
  Inositol 1-phosphate => myo-Inositol. Inositol 1-phosphate + H2O <=> myo-Inositol + Orthophosphate (R01185, EC 3.1.3.25). Catalysed by myo-inositol-1(or 4)-monophosphatase: impa2, impa1.
  1,2-Diacyl-sn-glycerol => Phosphatidate. ATP + 1,2-Diacyl-sn-glycerol <=> ADP + Phosphatidate (R02240, EC 2.7.1.107). Catalysed by diacylglycerol kinase (ATP): dgkza (108259213), dgkh (108266790), dgkg (108266954), si:dkey-172j4.3 (108267497), dgke (108272902), dgkzb (108274966), dgkaa (108276149), 108277157, 108277589, dgki (108280052).
  Phosphatidate => CDP-diacylglycerol. CTP + Phosphatidate <=> Diphosphate + CDP-diacylglycerol (R01799, EC 2.7.7.41). Catalysed by phosphatidate cytidylyltransferase: cds2 (108255741), cds1 (108255893).
  1-Phosphatidyl-D-myo-inositol => 1-Phosphatidyl-1D-myo-inositol 4-phosphate. ATP + 1-Phosphatidyl-D-myo-inositol <=> ADP + 1-Phosphatidyl-1D-myo-inositol 4-phosphate (R03361, EC 2.7.1.67). Catalysed by phosphatidylinositol 4-kinase A: pi4kaa (108277005); phosphatidylinositol 4-kinase type 2: pi4k2a (108258439), pi4k2b (108260687); phosphatidylinositol 4-kinase B: pi4kb (108271144).
  1-Phosphatidyl-1D-myo-inositol 4-phosphate => 1-Phosphatidyl-D-myo-inositol 4,5-bisphosphate. ATP + 1-Phosphatidyl-1D-myo-inositol 4-phosphate <=> ADP + 1-Phosphatidyl-D-myo-inositol 4,5-bisphosphate (R03469, EC 2.7.1.68). Catalysed by 1-phosphatidylinositol-4-phosphate 5-kinase: pip5k1bb (108265367), pip5k1ab (108268485), pip5k1ca (108271405), pip5k1aa (108272671), pip5k1ba (108276882), pip5k1cb (108280566).
  1-Phosphatidyl-D-myo-inositol 4,5-bisphosphate => D-myo-Inositol 1,4,5-trisphosphate + 1,2-Diacyl-sn-glycerol. 1-Phosphatidyl-D-myo-inositol 4,5-bisphosphate + H2O <=> D-myo-Inositol 1,4,5-trisphosphate + 1,2-Diacyl-sn-glycerol (R03435, EC 3.1.4.11). Catalysed by phosphatidylinositol phospholipase C, gamma-1: plcg1; phosphatidylinositol phospholipase C, delta: plcd1a, plcd4a, plcd3a, plcd4b, plcd3b, plcd1b; phosphatidylinositol phospholipase C, beta: 108258041, plcb1l, plcb3, plcb2, 108270307, plcb4a; phosphatidylinositol phospholipase C, gamma-2: plcg2; phosphatidylinositol phospholipase C, epsilon: plce1.
  D-myo-Inositol 1,4,5-trisphosphate => 1D-myo-Inositol 1,4-bisphosphate. D-myo-Inositol 1,4,5-trisphosphate + H2O <=> 1D-myo-Inositol 1,4-bisphosphate + Orthophosphate (R03394, EC 3.1.3.56). Catalysed by inositol polyphosphate 5-phosphatase INPP5A: inpp5a (108263413), inpp5l (108265505).
  1D-myo-Inositol 1,4-bisphosphate => myo-Inositol 4-phosphate. 1D-myo-Inositol 1,3,4-trisphosphate + H2O <=> D-myo-Inositol 3,4-bisphosphate + Orthophosphate (R03427, EC 3.1.3.57). Catalysed by inositol polyphosphate 1-phosphatase: inpp1 (108255283).
  myo-Inositol 4-phosphate => myo-Inositol. myo-Inositol 4-phosphate + H2O <=> myo-Inositol + Orthophosphate (R01186, EC 3.1.3.25). Catalysed by myo-inositol-1(or 4)-monophosphatase: impa2, impa1.
  D-myo-Inositol 1,4,5-trisphosphate => 1D-myo-Inositol 1,3,4,5-tetrakisphosphate. ATP + D-myo-Inositol 1,4,5-trisphosphate <=> ADP + 1D-myo-Inositol 1,3,4,5-tetrakisphosphate (R03433, EC 2.7.1.127). Catalysed by 1D-myo-inositol-triphosphate 3-kinase: itpkb (108258212), itpkcb (108264332), itpka (108270074), itpkca (108279338).
  1D-myo-Inositol 1,3,4,5-tetrakisphosphate => 1D-myo-Inositol 1,3,4-trisphosphate. 1D-myo-Inositol 1,3,4,5-tetrakisphosphate + H2O <=> 1D-myo-Inositol 1,3,4-trisphosphate + Orthophosphate (R03430, EC 3.1.3.56). Catalysed by inositol polyphosphate 5-phosphatase INPP5A: inpp5a, inpp5l.
  1D-myo-Inositol 1,3,4-trisphosphate => D-myo-Inositol 3,4-bisphosphate. 1D-myo-Inositol 1,4-bisphosphate + H2O <=> myo-Inositol 4-phosphate + Orthophosphate (R03393, EC 3.1.3.57). Catalysed by inositol polyphosphate 1-phosphatase: inpp1.
  1D-myo-Inositol 1,3,4-trisphosphate => 1D-myo-Inositol 1,3,4,6-tetrakisphosphate. ATP + 1D-myo-Inositol 1,3,4-trisphosphate <=> ADP + 1D-myo-Inositol 1,3,4,6-tetrakisphosphate (R03429, EC 2.7.1.159). Catalysed by inositol-1,3,4-trisphosphate 5/6-kinase / inositol-tetrakisphosphate 1-kinase: itpk1a (108257830), itpk1b (108270336), 108277840.
  1D-myo-Inositol 1,3,4,6-tetrakisphosphate => 1D-myo-Inositol 1,3,4,5,6-pentakisphosphate. ATP + 1D-myo-Inositol 1,3,4,6-tetrakisphosphate <=> ADP + 1D-myo-Inositol 1,3,4,5,6-pentakisphosphate (R03478, EC 2.7.1.140). Catalysed by inositol-polyphosphate multikinase: ipmka (108263300), ipmkb (108274002).
  1D-myo-Inositol 1,3,4,5,6-pentakisphosphate => Phytic acid. Phytic acid + ADP <=> 1D-myo-Inositol 1,3,4,5,6-pentakisphosphate + ATP (R05202, EC 2.7.1.158). Catalysed by inositol-pentakisphosphate 2-kinase: ippk (108254826).
  Phytic acid => 1-Diphosinositol pentakisphosphate. ATP + Phytic acid <=> ADP + 1-Diphosinositol pentakisphosphate (R05799, EC 2.7.4.24). Catalysed by inositol-hexakisphosphate/diphosphoinositol-pentakisphosphate 1-kinase: ppip5k1a (108259302), ppip5k1b (108268790), ppip5k2 (108277047).
  1-Diphosinositol pentakisphosphate => 1D-myo-Inositol 1,5-bis(diphosphate) 2,3,4,6-tetrakisphosphate. ATP + 1-Diphosinositol pentakisphosphate <=> ADP + 1D-myo-Inositol 1,5-bis(diphosphate) 2,3,4,6-tetrakisphosphate (R10548, EC 2.7.4.21). Catalysed by inositol-hexakisphosphate 5-kinase: ip6k1 (108255038), ip6k2b (108272042), ip6k2a (108272115).
  Phytic acid => 5-PP-InsP5. ATP + Phytic acid <=> ADP + 5-PP-InsP5 (R09087, EC 2.7.4.21). Catalysed by inositol-hexakisphosphate 5-kinase: ip6k1, ip6k2b, ip6k2a.
  5-PP-InsP5 => 1D-myo-Inositol 1,5-bis(diphosphate) 2,3,4,6-tetrakisphosphate. ATP + 5-PP-InsP5 <=> ADP + 1D-myo-Inositol 1,5-bis(diphosphate) 2,3,4,6-tetrakisphosphate (R08964, EC 2.7.4.24). Catalysed by inositol-hexakisphosphate/diphosphoinositol-pentakisphosphate 1-kinase: ppip5k1a, ppip5k1b, ppip5k2.
  1D-myo-Inositol 1,3,4-trisphosphate => D-myo-Inositol 1,3-bisphosphate. 1D-myo-Inositol 1,3,4-trisphosphate + H2O <=> D-myo-Inositol 1,3-bisphosphate + Orthophosphate (R10950, EC 3.1.3.66). Catalysed by inositol polyphosphate-4-phosphatase: inpp4b (108263114), inpp4aa (108266600), inpp4ab (108273053).
  D-myo-Inositol 1,3-bisphosphate => Inositol 1-phosphate. D-myo-Inositol 1,3-bisphosphate + H2O <=> Inositol 1-phosphate + Orthophosphate (R03330, EC 3.1.3.64). Catalysed by myotubularin: mtm1 (108267553).
  1D-myo-Inositol 1,3,4,5-tetrakisphosphate => 1D-myo-Inositol 1,3,4,5,6-pentakisphosphate. ATP + 1D-myo-Inositol 1,3,4,5-tetrakisphosphate <=> ADP + 1D-myo-Inositol 1,3,4,5,6-pentakisphosphate (R10953, EC 2.7.1.151). Catalysed by inositol-polyphosphate multikinase: ipmka, ipmkb.
  D-myo-Inositol 1,4,5-trisphosphate => 1D-myo-Inositol 1,4,5,6-tetrakisphosphate. ATP + D-myo-Inositol 1,4,5-trisphosphate <=> ADP + 1D-myo-Inositol 1,4,5,6-tetrakisphosphate (R05800, EC 2.7.1.151). Catalysed by inositol-polyphosphate multikinase: ipmka, ipmkb.
  1D-myo-Inositol 1,4,5,6-tetrakisphosphate => 1D-myo-Inositol 1,3,4,5,6-pentakisphosphate. ATP + 1D-myo-Inositol 1,4,5,6-tetrakisphosphate <=> ADP + 1D-myo-Inositol 1,3,4,5,6-pentakisphosphate (R05801, EC 2.7.1.151). Catalysed by inositol-polyphosphate multikinase: ipmka, ipmkb.
  1-Phosphatidyl-D-myo-inositol 4,5-bisphosphate => 1-Phosphatidyl-1D-myo-inositol 4-phosphate. 1-Phosphatidyl-D-myo-inositol 4,5-bisphosphate + H2O <=> 1-Phosphatidyl-1D-myo-inositol 4-phosphate + Orthophosphate (R04404, EC 3.1.3.36). Catalysed by inositol polyphosphate 5-phosphatase INPP5B/F: ocrl (108269006), inpp5b (108269428); inositol polyphosphate 5-phosphatase INPP5E: inpp5e (108255662), 108259957; synaptojanin: synj1 (108277096).
  1-Phosphatidyl-1D-myo-inositol 4-phosphate => 1-Phosphatidyl-1D-myo-inositol 3,4-bisphosphate. ATP + 1-Phosphatidyl-1D-myo-inositol 4-phosphate <=> ADP + 1-Phosphatidyl-1D-myo-inositol 3,4-bisphosphate (R05795, EC 2.7.1.154). Catalysed by phosphatidylinositol-4-phosphate 3-kinase: pik3c2b (108254898), pik3c2a (108264414); phosphoinositide-3-kinase regulatory subunit alpha/beta/delta: pik3r1 (108260231), pik3r3b (108272037).
  1-Phosphatidyl-1D-myo-inositol 3,4-bisphosphate => 1-Phosphatidyl-1D-myo-inositol 3-phosphate. D-myo-Inositol 3,4-bisphosphate + H2O <=> 1D-myo-Inositol 3-phosphate + Orthophosphate (R04372, EC 3.1.3.66). Catalysed by inositol polyphosphate-4-phosphatase: inpp4b, inpp4aa, inpp4ab.
  1-Phosphatidyl-1D-myo-inositol 3-phosphate => 1-Phosphatidyl-D-myo-inositol. 1-Phosphatidyl-1D-myo-inositol 3-phosphate + H2O <=> 1-Phosphatidyl-D-myo-inositol + Orthophosphate (R03363, EC 3.1.3.64, 3.1.3.67). Catalysed by myotubularin: mtm1; phosphatidylinositol-3,4,5-trisphosphate 3-phosphatase and dual-specificity protein phosphatase PTEN: ptena (108269686), ptenb (108273661).
  1-Phosphatidyl-D-myo-inositol => 1-Phosphatidyl-1D-myo-inositol 3-phosphate. ATP + 1-Phosphatidyl-D-myo-inositol <=> ADP + 1-Phosphatidyl-1D-myo-inositol 3-phosphate (R03362, EC 2.7.1.137, 2.7.1.154). Catalysed by phosphatidylinositol 3-kinase: pik3c3 (108267968); phosphatidylinositol-4-phosphate 3-kinase: pik3c2b, pik3c2a; phosphoinositide-3-kinase regulatory subunit alpha/beta/delta: pik3r1, pik3r3b.
  1-Phosphatidyl-1D-myo-inositol 3-phosphate => 1-Phosphatidyl-1D-myo-inositol 3,5-bisphosphate. ATP + 1-Phosphatidyl-1D-myo-inositol 3-phosphate <=> ADP + 1-Phosphatidyl-1D-myo-inositol 3,5-bisphosphate (R05802, EC 2.7.1.150). Catalysed by 1-phosphatidylinositol-3-phosphate 5-kinase: pikfyve (108266285).
  1-Phosphatidyl-1D-myo-inositol 3,5-bisphosphate => 1-Phosphatidyl-1D-myo-inositol 5-phosphate. 1-Phosphatidyl-1D-myo-inositol 3,5-bisphosphate + H2O <=> 1-Phosphatidyl-1D-myo-inositol 5-phosphate + Orthophosphate (R10928, EC 3.1.3.95). Catalysed by myotubularin: mtm1; myotubularin-related protein 1/2: mtmr2 (108259814), mtmr1a (108267552); myotubularin-related protein 3/4: 108260270, mtmr4 (108260292), mtmr3 (108265535); myotubularin-related protein 6/7/8: mtmr6 (108256582), mtmr8 (108260298), mtmr7b (108260771), mtmr7a (108268392); myotubularin-related protein 14: mtmr14 (108272090).
  1-Phosphatidyl-1D-myo-inositol 5-phosphate => 1-Phosphatidyl-D-myo-inositol 4,5-bisphosphate. ATP + 1-Phosphatidyl-1D-myo-inositol 5-phosphate <=> ADP + 1-Phosphatidyl-D-myo-inositol 4,5-bisphosphate (R05803, EC 2.7.1.149). Catalysed by 1-phosphatidylinositol-5-phosphate 4-kinase: pip4k2cb (108255072), pip4k2aa (108256350), pip4k2ca (108275863), pip4k2ab (108280881).
  1-Phosphatidyl-D-myo-inositol 4,5-bisphosphate => Phosphatidylinositol-3,4,5-trisphosphate. ATP + 1-Phosphatidyl-D-myo-inositol 4,5-bisphosphate <=> ADP + Phosphatidylinositol-3,4,5-trisphosphate (R04545, EC 2.7.1.153). Catalysed by phosphatidylinositol-4,5-bisphosphate 3-kinase catalytic subunit alpha/beta/delta: pik3ca (108271155), zgc:158659 (108275608), pik3cd (108276156), pik3cb (108280664); phosphoinositide-3-kinase regulatory subunit alpha/beta/delta: pik3r1, pik3r3b.
  Phosphatidylinositol-3,4,5-trisphosphate => 1-Phosphatidyl-D-myo-inositol 4,5-bisphosphate. Phosphatidylinositol-3,4,5-trisphosphate + H2O <=> 1-Phosphatidyl-D-myo-inositol 4,5-bisphosphate + Orthophosphate (R04513, EC 3.1.3.67). Catalysed by phosphatidylinositol-3,4,5-trisphosphate 3-phosphatase and dual-specificity protein phosphatase PTEN: ptena, ptenb.
  1-Phosphatidyl-D-myo-inositol 4,5-bisphosphate => 1-Phosphatidyl-1D-myo-inositol 5-phosphate. 1-Phosphatidyl-D-myo-inositol 4,5-bisphosphate + H2O <=> 1-Phosphatidyl-1D-myo-inositol 5-phosphate + Orthophosphate (R08981, EC 3.1.3.78). Catalysed by phosphatidylinositol-4,5-bisphosphate 4-phosphatase: pip4p2 (108273350), 108274853, pip4p1a (108280404).
  Phosphatidylinositol-3,4,5-trisphosphate => 1-Phosphatidyl-1D-myo-inositol 3,4-bisphosphate. Phosphatidylinositol-3,4,5-trisphosphate + H2O <=> 1-Phosphatidyl-1D-myo-inositol 3,4-bisphosphate + Orthophosphate (R09827, EC 3.1.3.36, 3.1.3.86). Catalysed by inositol polyphosphate 5-phosphatase INPP5B/F: ocrl, inpp5b; phosphatidylinositol-3,4,5-trisphosphate 5-phosphatase 1: inpp5d (108272096); phosphatidylinositol-3,4,5-trisphosphate 5-phosphatase 2: inppl1b (108268863), inppl1a (108277646); inositol polyphosphate 5-phosphatase INPP5E: inpp5e, 108259957; synaptojanin: synj1.
  1-Phosphatidyl-1D-myo-inositol 3,4-bisphosphate => 1-Phosphatidyl-1D-myo-inositol 4-phosphate. 1-Phosphatidyl-1D-myo-inositol 3,4-bisphosphate + H2O <=> 1-Phosphatidyl-1D-myo-inositol 4-phosphate + Orthophosphate (R06875, EC 3.1.3.64). Catalysed by myotubularin: mtm1.
  1-Phosphatidyl-1D-myo-inositol 4-phosphate => 1,2-Diacyl-sn-glycerol + 1D-myo-Inositol 1,4-bisphosphate. 1-Phosphatidyl-1D-myo-inositol 4-phosphate + H2O <=> 1D-myo-Inositol 1,4-bisphosphate + 1,2-Diacyl-sn-glycerol (R10952, EC 3.1.4.11). Catalysed by phosphatidylinositol phospholipase C, gamma-1: plcg1; phosphatidylinositol phospholipase C, delta: plcd1a, plcd4a, plcd3a, plcd4b, plcd3b, plcd1b; phosphatidylinositol phospholipase C, beta: 108258041, plcb1l, plcb3, plcb2, 108270307, plcb4a; phosphatidylinositol phospholipase C, gamma-2: plcg2; phosphatidylinositol phospholipase C, epsilon: plce1.
  1-Phosphatidyl-1D-myo-inositol 4-phosphate => 1-Phosphatidyl-D-myo-inositol. 1-Phosphatidyl-1D-myo-inositol 4-phosphate + H2O <=> 1-Phosphatidyl-D-myo-inositol + Orthophosphate (R11680, EC 3.1.3.-). Catalysed by phosphatidylinositol 4-phosphatase: sacm1lb (108256262), sacm1la (108273174); phosphatidylinositol 4-phosphatase: inpp5f (108263127).
  1-Phosphatidyl-D-myo-inositol => 1-Phosphatidyl-1D-myo-inositol 5-phosphate. ATP + 1-Phosphatidyl-D-myo-inositol <=> ADP + 1-Phosphatidyl-1D-myo-inositol 5-phosphate (R10951, EC 2.7.1.150). Catalysed by 1-phosphatidylinositol-3-phosphate 5-kinase: pikfyve.

[Other genes on the map]
  calm2b (100305090): calmodulin 2b, (phosphorylase kinase, delta) [K02183]
  calml6 (100528746): calmodulin-like protein 6 [K02183]
  calml4a (100528973): calmodulin-like protein 4a [K02183]
  calm1b (108258233): calmodulin-1b [K02183]
  calm2a (108263280): calmodulin 2a (phosphorylase kinase, delta) [K02183]
  calm1a (108270185): calmodulin-1a [K02183]
  calm3a (108277932): calmodulin 3a (phosphorylase kinase, delta) [K02183]
  calm3b (108279128): calmodulin 3b (phosphorylase kinase, delta) [K02183]
  prkcab (108259727): protein kinase C alpha type isoform X1 [K02677; EC 2.7.11.13]
  prkcaa (108273127): protein kinase C, alpha, a isoform X2 [K02677; EC 2.7.11.13]
  itpr1b (108254919): inositol 1,4,5-trisphosphate receptor type 1 isoform X1 [K04958]
  itpr1a (108271603): inositol 1,4,5-trisphosphate receptor type 1 isoform X1 [K04958]
  itpr2 (108264307): inositol 1,4,5-trisphosphate receptor type 2 isoform X1 [K04959]
  itpr3 (108265736): inositol 1,4,5-trisphosphate receptor type 3 [K04960]
  bpnt2 (108280718): inositol monophosphatase 3 [K15759; EC 3.1.3.7]
  prkcba (108258960): protein kinase C, beta a isoform X1 [K19662; EC 2.7.11.13]
  prkcbb (108260780): protein kinase C beta type isoform X1 [K19662; EC 2.7.11.13]
  prkcg (108266582): protein kinase C gamma type isoform X1 [K19663; EC 2.7.11.13]
